Prostaglandin biosynthesis in Corchorus capsularis

Class: Lipid metabolism. Proteins placed by automatic annotation (unreviewed entries).

Member: prostaglandin-E synthase (EC 5.3.99.3). Genes: CCACVL1_09090 (A0A1R3IXT7), CCACVL1_03613 (A0A1R3JYA4)
  prostaglandin H2 = prostaglandin E2 [RHEA:12893]
  prostaglandin H2 = (12S)-hydroxy-(5Z,8E,10E)-heptadecatrienoate + malonaldehyde [RHEA:48644]
